MapMan bin: Phytohormone action > brassinosteroid > perception and signal transduction > scaffold protein (TTL)
Species: Trochodendron aralioides
Database: MapMan bin assignment (PLAZA 5.0)
Identifier: 11.3.2.5
Parent bin: Phytohormone action > brassinosteroid > perception and signal transduction

Genes assigned to this bin (4):
TAR626G0826 TAR623G0015 TAR627G1099 TAR624G0292
